Organism: Tardibacter chloracetimidivorans. Proteins placed by automatic annotation (unreviewed entries).

Member: anhydro-N-acetylmuramic acid kinase (EC 2.7.1.170). Genes: anmK (BSL82_03030, A0A1L3ZS01)
  1,6-anhydro-N-acetyl-beta-muramate + ATP + H2O = N-acetyl-D-muramate 6-phosphate + ADP + H(+) [RHEA:24952]

Pathway: 1,6-anhydro-N-acetylmuramate degradation (amino-sugar metabolism) in Tardibacter chloracetimidivorans.
